Organism: Solanum lycopersicum
Source: TomatoCyc table of 20230103 (computationally predicted pathway/genome database)

Steps:
1. ethanol + NAD+ <=> acetaldehyde + NADH + H+ (EC 1.1.1.1)
   no enzyme is linked to this step in the database
2. acetaldehyde + H2O + NAD+ => acetate + NADH + 2 H+ (EC 1.2.1.3)
   no enzyme is linked to this step in the database
3. coenzyme A + acetate + ATP <=> acetyl-CoA + diphosphate + AMP (EC 6.2.1.1)
   enzyme: acetyl-CoA synthetase (AMP-forming), encoded by Solyc01g060180.4, Solyc02g094640.4, Solyc03g114460.3, Solyc07g017860.3, Solyc12g038400.2, Solyc12g099360.2

Genes (6): Solyc01g060180, Solyc02g094640, Solyc03g114460, Solyc07g017860, Solyc12g038400, Solyc12g099360

Pathway name: ethanol degradation II

Identifier: PWY66-21
Pathway class: Ethanol Degradation
Evidence in the reference record: computational

Summary (from the reference record of this pathway):
Trees, unlike herbaceous and lower plants, seem to have constitutively high levels of alcohol dehydrogenase activity in their leaves. Ethanol, the substrate for this enzyme, has been detected in the xylem sap of poplar [PMID 16666209], and ethanol levels in the transpiration stream may rise after fermentation occurs in flooded roots. Trees may use alcohol dehydrogenase-dependent oxidative ethanol degradation to recover the carbon and energy that are invested in ethanol production [PMID 12231807]. There is good evidence for the existence of this pathway in poplar. First of all, when radiolabeled ethanol is applied to exised leaves, labeled acetate is produced [PMID 12231807]. This could be achieved using alcohol dehydrogenase (depicted in this pathway) or catalase as shown in ethanol degradation IV. Alcohol dehydrogenase activity can be detected in poplar leaves, stems, and roots [PMID 16665586, 16666209], indicating that this version of the pathway is likely to exist. In humans, this ethanol degradation pathway begins with conversion of ethanol to acetaldehyde by cytosolic alcohol dehydrogenase. The resulting acetaldehyde passes into the mitochondrial compartment where it is converted to acetate (by mitochondrial aldehyde dehydrogenase).. Plants have both cytosolic and mitochondrial aldehyde dehydrogenases [PMID 16656475] and it is not clear what subcellular movements of intermediate compounds occur in poplar. Experimental support for the last step in this pathway has also been obtained. Labeled TCA cycle intermediates can be identified during ethanol feeding experiments, which is consistent with the labeled acetate being converted to acetyl-CoA and then fed into primary metabolism [PMID 12231807]. Four distinct human ethanol degradation pathways have been described - three oxidative pathways and one nonoxidative pathway (see MetaCyc). The exact set of ethanol degradation mechanisms present in poplar trees have not yet been determined.
